Organism: Hondaea fermentalgiana. Proteins placed by automatic annotation (unreviewed entries).

Sub-pathway: S-adenosylmethioninamine from S-adenosyl-L-methionine
Step 1 of 1: adenosylmethionine decarboxylase (EC 4.1.1.50). Genes: FCC1311_055772 (A0A2R5GFL0)
  S-adenosyl-L-methionine + H(+) = S-adenosyl 3-(methylsulfanyl)propylamine + CO2 [RHEA:15981]

Pathway: S-adenosylmethioninamine biosynthesis (amine and polyamine biosynthesis) in Hondaea fermentalgiana.
